Protein glycosylation in Nannochloropsis salina CCMP1776

Class: Protein modification. Proteins placed by automatic annotation (unreviewed entries).

Member: UDP-N-acetylglucosamine--dolichyl-phosphate N-acetylglucosaminephosphotransferase (EC 2.7.8.15). Genes: NSK_006535 (A0A4D9CTL5)
  a di-trans,poly-cis-dolichyl phosphate + UDP-N-acetyl-alpha-D-glucosamine = an N-acetyl-alpha-D-glucosaminyl-diphospho-di-trans,poly-cis-dolichol + UMP [RHEA:13289]
Member: dolichyl-phosphate beta-D-mannosyltransferase (EC 2.4.1.83). Genes: NSK_001067 (A0A4D9DBE0)
  a di-trans,poly-cis-dolichyl phosphate + GDP-alpha-D-mannose = a di-trans,poly-cis-dolichyl beta-D-mannosyl phosphate + GDP [RHEA:21184]
Member: dolichyl-diphosphooligosaccharide--protein glycotransferase (EC 2.4.99.18). Genes: NSK_007781 (A0A4D9CP29)
  a di-trans,poly-cis-dolichyl diphosphooligosaccharide + L-asparaginyl-[protein] = N(4)-(oligosaccharide-(1->4)-N-acetyl-beta-D-glucosaminyl-(1->4)-N-acetyl-beta-D-glucosaminyl)-L-asparaginyl-[protein] + a di-trans,poly-cis-dolichyl diphosphate + H(+) [RHEA:22980]
Member: GDP-Man:Man2GlcNAc2-PP-dolichol alpha-1,6-mannosyltransferase (EC 2.4.1.257); GDP-Man:Man1GlcNAc2-PP-dolichol alpha-1,3-mannosyltransferase (EC 2.4.1.132). Genes: NSK_004759 (A0A4D9D2I6)
  an alpha-D-Man-(1->3)-beta-D-Man-(1->4)-beta-D-GlcNAc-(1->4)-alpha-D-GlcNAc-diphospho-di-trans,poly-cis-dolichol + GDP-alpha-D-mannose = an alpha-D-Man-(1->3)-[alpha-D-Man-(1->6)]-beta-D-Man-(1->4)-beta-D-GlcNAc-(1->4)-alpha-D-GlcNAc-diphospho-di-trans,poly-cis-dolichol + GDP + H(+) [RHEA:29519]
  a beta-D-Man-(1->4)-beta-D-GlcNAc-(1->4)-alpha-D-GlcNAc-diphospho-di-trans,poly-cis-dolichol + GDP-alpha-D-mannose = an alpha-D-Man-(1->3)-beta-D-Man-(1->4)-beta-D-GlcNAc-(1->4)-alpha-D-GlcNAc-diphospho-di-trans,poly-cis-dolichol + GDP + H(+) [RHEA:29515]
Member: GDP-Man:Man3GlcNAc2-PP-dolichol alpha-1,2-mannosyltransferase (EC 2.4.1.131). Genes: NSK_000994 (A0A4D9DC33)
  an alpha-D-Man-(1->3)-[alpha-D-Man-(1->6)]-beta-D-Man-(1->4)-beta-D-GlcNAc-(1->4)-alpha-D-GlcNAc-diphospho-di-trans,poly-cis-dolichol + 2 GDP-alpha-D-mannose = an alpha-D-Man-(1->2)-alpha-D-Man-(1->2)-alpha-D-Man-(1->3)-[alpha-D-Man-(1->6)]-beta-D-Man-(1->4)-beta-D-GlcNAc-(1->4)-alpha-D-GlcNAc-diphospho-di-trans,poly-cis-dolichol + 2 GDP + 2 H(+) [RHEA:29523]
Member: dolichyl-P-Man:Man7GlcNAc2-PP-dolichol alpha-1,6-mannosyltransferase (EC 2.4.1.260). Genes: NSK_002592 (A0A4D9D5W4)
  an alpha-D-Man-(1->2)-alpha-D-Man-(1->2)-alpha-D-Man-(1->3)-[alpha-D-Man-(1->2)-alpha-D-Man-(1->3)-alpha-D-Man-(1->6)]-beta-D-Man-(1->4)-beta-D-GlcNAc-(1->4)-alpha-D-GlcNAc-diphospho-di-trans,poly-cis-dolichol + a di-trans,poly-cis-dolichyl beta-D-mannosyl phosphate = an alpha-D-Man-(1->2)-alpha-D-Man-(1->2)-alpha-D-Man-(1->3)-[alpha-D-Man-(1->2)-alpha-D-Man-(1->3)-[alpha-D-Man-(1->6)]-alpha-D-Man-(1->6)]-beta-D-Man-(1->4)-beta-D-GlcNAc-(1->4)-alpha-D-GlcNAc-diphospho-di-trans,poly-cis-dolichol + a di-trans,poly-cis-dolichyl phosphate + H(+) [RHEA:29535]
Other members. Genes: NSK_008167 (A0A4D9CNY3), NSK_008710 (A0A4D9CRJ1), NSK_008209 (A0A4D9CV19), NSK_007042 (A0A4D9CWA2), NSK_006328 (A0A4D9CY83), NSK_004332 (A0A4D9CYB0), NSK_003574 (A0A4D9D0G4), NSK_001980 (A0A4D9D5Q2), NSK_001101 (A0A4D9D7Q8), NSK_001215 (A0A4D9DGC1), NSK_000748 (A0A4D9DHU2)
